MapMan bin: Protein biosynthesis > ribosome biogenesis > small ribosomal subunit (SSU) > SSU proteome > component RPS15
Species: Utricularia gibba
Database: MapMan bin assignment (PLAZA 5.0)
Identifier: 17.1.3.1.16
Parent bin: Protein biosynthesis > ribosome biogenesis > small ribosomal subunit (SSU) > SSU proteome

Genes assigned to this bin (4):
unitig_0.g2660, unitig_37.g12001, unitig_748.g7232, unitig_92.g28220
